Organism: Homo sapiens

Components:
1. ERP29 (Endoplasmic reticulum resident protein 29, UniProt P30040)
2. DPEP3 (Dipeptidase 3, UniProt Q9H4B8)

hu.MAP: huMAP3_01988.1
Evidence: machine learning method evidence used in automatic assertion (ECO:0008004)

Complex: Predicted complex DPEP3-ERP29
Complex Portal accession: CPX-14736